Organism: Solanum tuberosum

Inferred computationally, by protein orthology, from the curated rice pathway; names of forms and residue numbers follow that pathway's proteins.

Steps, following the curated links (steps without a link are placed after those that make their inputs):

Step 1. phosphomethylpyrimidine kinase
Reaction: hydroxymethylpyrimidine phosphate + ATP -> 4-amino-5-hydroxymethyl-2-methylpyrimidine-pyrophosphate + ADP
Compartment: cytosol
Catalysed by: LOC102601050, phosphomethylpyrimidine kinase activity (EC 2.7.4.7)
Where:
  hydroxymethylpyrimidine phosphate = 4-amino-2-methyl-5-phosphooxymethylpyrimidine
  4-amino-5-hydroxymethyl-2-methylpyrimidine-pyrophosphate = 4-amino-2-methyl-5-diphosphooxymethylpyrimidine
Followed by: step 2

Step 2. thiamine-phosphate diphosphorylase
Reaction: 4-methyl-5-(beta-hydroxyethyl)thiazole phosphate + 4-amino-5-hydroxymethyl-2-methylpyrimidine-pyrophosphate -> TMP + PPi
Compartment: cytosol
Catalysed by: LOC102601050, thiamine-phosphate diphosphorylase activity (EC 2.5.1.3)
Where:
  4-methyl-5-(beta-hydroxyethyl)thiazole phosphate = 4-methyl-5-(2-phosphonooxyethyl)thiazole
  TMP = thiamine(1+) monophosphate

Step 3. 1-deoxy-D-xylulose-5-phosphate synthase
Reaction: D-glyceraldehyde-3-phosphate + PYR -> 1-deoxy-D-xylulose 5-phosphate + CO2
Compartment: cytosol
Catalysed by: DXS1, 1-deoxy-D-xylulose-5-phosphate synthase activity (EC 2.2.1.7)
Where:
  D-glyceraldehyde-3-phosphate = glyceraldehyde 3-phosphate
  PYR = pyruvate
Leads on, in another pathway, to: 2-C-methyl-D-erythritol-4-phosphate+NADP+->1-deoxy-D-xylulose 5-phosphate+NADPH

Participating genes (2): DXS1, LOC102601050

These steps make up the pathway: Thiamine biosynthesis
Plant Reactome R-STU-1119629; GO: thiamine biosynthetic process (GO:0009228)

Parent pathway: Cofactor biosyntheses